Trehalose biosynthesis in Paramicrobacterium agarici

Class: Glycan biosynthesis. Proteins placed by automatic annotation (unreviewed entries).

Member: trehalose-phosphatase (EC 3.1.3.12). Genes: ATJ78_2557 (A0A2A9DYB4)
  alpha,alpha-trehalose 6-phosphate + H2O = alpha,alpha-trehalose + phosphate [RHEA:23420]
